CMP-3-deoxy-D-manno-octulosonate biosynthesis in Mucilaginibacter gilvus

Class: Nucleotide-sugar biosynthesis. Proteins placed by automatic annotation (unreviewed entries).

Sub-pathway: CMP-3-deoxy-D-manno-octulosonate from 3-deoxy-D-manno-octulosonate and CTP
Step 1 of 1: 3-deoxy-manno-octulosonate cytidylyltransferase (EC 2.7.7.38). Genes: kdsB (EPL05_02420, A0A444MUZ9)
  3-deoxy-alpha-D-manno-oct-2-ulosonate + CTP = CMP-3-deoxy-beta-D-manno-octulosonate + diphosphate [RHEA:23448]
